DTTP biosynthesis in Methylomagnum ishizawai

Class: Pyrimidine metabolism. Proteins placed by automatic annotation (unreviewed entries).

Member: thymidylate synthase (EC 2.1.1.45). Genes: thyA (SAMN02949497_0664, A0A1Y6CYX8)
  dUMP + (6R)-5,10-methylene-5,6,7,8-tetrahydrofolate = 7,8-dihydrofolate + dTMP [RHEA:12104]
